Pathway: Folate transport and metabolism - Micavibrio aeruginosavorus ARL-13
KEGG pathway mai04981
Organism: Micavibrio aeruginosavorus ARL-13 (Prokaryotes > Bacteria > Bdellovibrionota > Micavibrio)
Genes are placed on KEGG's reference pathway by orthology. The organism may not use every step.
Class: Organismal Systems > Digestive system

Genes:
  MICA_1173: 5-formyltetrahydrofolate cyclo-ligase [K01934; EC 6.3.3.2]
  dhfrIII (MICA_405): dihydrofolate reductase type 3 [K00287; EC 1.5.1.3]
  MICA_987: serine hydroxymethyltransferase family protein [K00600; EC 2.1.2.1]
  MICA_1804: thymidylate synthase [K00560; EC 2.1.1.45]
  thyA (MICA_406): thymidylate synthase [K00560; EC 2.1.1.45]
